Organism: Eucalyptus grandis
Source: EgrandisCyc enzyme list, placed on PMN pathways by enzyme name (computationally predicted pathway/genome database)

Reaction steps:
1. glycine + a [protein]-L-cysteine + NAD+ => 2-carboxylate-4-methyl-5-beta-(ethyl adenosine 5-diphosphate) thiazole + nicotinamide + a [protein]-2-aminoprop-2-enoate + 3 H2O + 2 H+ (EC 2.4.2.60)
   enzyme: thiazole synthase (eucaryotic), encoded by Eucgr.E04118
2. 2-carboxylate-4-methyl-5-beta-(ethyl adenosine 5-diphosphate) thiazole + H2O => AMP + 4-methyl-5-(2-phosphooxyethyl)thiazole + CO2 + H+
   enzyme: 4-methyl-5-(2-phosphonooxyethyl)thiazole synthase, encoded by Eucgr.E04118

Genes (1): Eucgr.E04118

The pathway described above is: thiazole biosynthesis III (eukaryotes)

Identifier: PWY-6909
Pathway class: Thiazole Biosynthesis
Part of: superpathway of thiamine diphosphate biosynthesis III (eukaryotes)
Linked pathways: 4-methyl-5-(2-phosphooxyethyl)thiazole -> thiamine diphosphate biosynthesis IV (eukaryotes)
Evidence in the reference record: experimental
References: PMID 8790291, 18652458, 22031445

Summary (from the reference record of this pathway):
General Background Thiamin diphosphate, also known as vitamin B1, is known to play a fundamental role in energy metabolism. It is an essential cofactor for a variety of enzymes such as transketolase, pyruvate dehydrogenase, pyruvate decarboxylase, and α-ketoglutarate dehydrogenase [PMID 15326535]. Its discovery followed from the original early research on the anti-beriberi factor found in rice bran. Beriberi, a neurological disease, was particularly prevalent in Asia, where the refining of rice resulted in the removal of the thiamin-containing husk. Thiamin is synthesized de novo by microorganisms, plants and some lower eukaryotes (e.g. Plasmodium), but not by higher eukaryotes, which must obtain it through their diet. About This Pathway Thiamin phosphate is formed by the coupling of two moieties, the pyrimidine 4-amino-2-methyl-5-(diphosphomethyl)pyrimidine and the thiazole 4-methyl-5-(2-phosphooxyethyl)thiazole, which are produced by two different pathways. This pathway describes the formation of the thiazole moiety in eukaryotes. Genetic studies in Saccharomyces cerevisiae have demonstrated that THI4 is the only gene required for thiamin thiazole formation [PMID 7941734]. The donor of the sulfur incorporated in adenylated thiazole was elusive for a long time. It has been shown that THI4 promotes a very unusual chemical reaction in which it acts as a co-substrate and supplies the sulfur through an iron-dependent transfer from an internal cysteine amino acid residue (Cys-205) to the reaction product. The reaction converts Cys-205 to 2-aminoprop-2-enoate and renders THI4 inactive. Hence, THI4 represents a single-turnover (suicide) enzyme [PMID 22031445]. Insofar THI4 resembles another single-turnover enzyme, i.e. 4-amino-2-methyl-5-phosphomethylpyrimidine synthase (THI5) which is involved in the pyrimidine moiety formation in Saccharomyces cerevisiae (see 4-amino-2-methyl-5-diphosphomethylpyrimidine biosynthesis (yeast)). The protein, overexpressed in Escherichia coli, copurified with its product (adenylated thiazole) and two additional adenylated intermediates that shed light on its complex mechanism [PMID 18652458]. Similarly, in the plant Arabidopsis thaliana the multifunctional protein THI1 is sufficient for thiazole production. While it has been shown that NAD and glycine are substrates for the enzyme, the exact source of sulfur for THI1 is still not known. The THI1 protein localizes to the chloroplasts, suggesting that this part of the pathway occurs in this organelle [PMID 11575719, 18048325, 17174261, 18332905]. However, THI1 can also localize to the mitochondria [PMID 11575719], and the downstream TPK1 and TPK2 enzymes are both cytosolic in Arabidopsis [PMID 17611796], suggesting that intermediates in the vitamin B1 biosynthesis pathway may need to be transported out of organelles for thiamine diphosphate synthesis to be completed.
